Organism: Camellia sinensis var. sinensis. Proteins placed by automatic annotation (unreviewed entries).

Member: aldose 1-epimerase (EC 5.1.3.3). Genes: TEA_028196 (A0A4S4DF00), TEA_022494 (A0A4S4EQT2)
  alpha-D-glucose = beta-D-glucose [RHEA:10264]
Member: hexokinase (EC 2.7.1.1). Genes: TEA_005240 (A0A4V3WM08)
  a D-hexose + ATP = a D-hexose 6-phosphate + ADP + H(+) [RHEA:22740]
  D-fructose + ATP = D-fructose 6-phosphate + ADP + H(+) [RHEA:16125]
Other members. Genes: TEA_020114 (A0A4S4D805), TEA_008420 (A0A4S4DNS8), TEA_006710 (A0A4S4DQL4), TEA_006245 (A0A4S4DV97), TEA_022822 (A0A4V3WPJ9)

Pathway: hexose metabolism (carbohydrate metabolism) in Camellia sinensis var. sinensis.
